L-phenylalanine degradation in Caballeronia glathei

Class: Amino-acid degradation. Proteins placed by automatic annotation (unreviewed entries).

Other members. Genes: BG61_37075 (A0A069PE84), BG61_19235 (A0A069PUK7)
